A KEGG organism pathway
Organism: Edwardsiella tarda (Prokaryotes > Bacteria > Enterobacteria > Edwardsiella)
Derived from the reference map by orthology, which does not show that the pathway is active here.

## Reaction sequence 1
Step 1: Pyruvate => (S)-2-Acetolactate. (S)-2-Acetolactate + CO2 <=> 2 Pyruvate (R00226, EC 2.2.1.6). Catalysed by acetolactate synthase I/II/III large subunit: ETAF_0570, ETAF_0061; acetolactate synthase I/III small subunit: ETAF_0571; acetolactate synthase II small subunit: ETAF_0062.
Step 2: (S)-2-Acetolactate <=> 3-Hydroxy-3-methyl-2-oxobutanoic acid (R05071, EC 1.1.1.86). Catalysed by ketol-acid reductoisomerase: ETAF_0067.
Step 3: 3-Hydroxy-3-methyl-2-oxobutanoic acid <=> (R)-2,3-Dihydroxy-3-methylbutanoate. (R)-2,3-Dihydroxy-3-methylbutanoate + NADP+ <=> 3-Hydroxy-3-methyl-2-oxobutanoic acid + NADPH + H+ (R04440, EC 1.1.1.86). Catalysed by ketol-acid reductoisomerase: ETAF_0067.
  Alternative to steps 2-3: (S)-2-Acetolactate => (R)-2,3-Dihydroxy-3-methylbutanoate. (R)-2,3-Dihydroxy-3-methylbutanoate + NADP+ <=> (S)-2-Acetolactate + NADPH + H+ (R04439, EC 1.1.1.86). Catalysed by ketol-acid reductoisomerase: ETAF_0067.
Step 4: (R)-2,3-Dihydroxy-3-methylbutanoate => 3-Methyl-2-oxobutanoic acid. (R)-2,3-Dihydroxy-3-methylbutanoate <=> 3-Methyl-2-oxobutanoic acid + H2O (R04441, EC 4.2.1.9). Catalysed by dihydroxy-acid dehydratase: ETAF_0064.
Step 5: 3-Methyl-2-oxobutanoic acid => L-Valine. L-Valine + 2-Oxoglutarate <=> 3-Methyl-2-oxobutanoic acid + L-Glutamate (R01214, EC 2.6.1.42). Catalysed by branched-chain amino acid aminotransferase: ETAF_0063.
Step 6: New starting compound: 2-Oxobutanoate => (S)-2-Aceto-2-hydroxybutanoate. Pyruvate + 2-Oxobutanoate <=> (S)-2-Aceto-2-hydroxybutanoate + CO2 (R08648, EC 2.2.1.6). Catalysed by acetolactate synthase I/II/III large subunit: ETAF_0570, ETAF_0061; acetolactate synthase I/III small subunit: ETAF_0571; acetolactate synthase II small subunit: ETAF_0062.
Step 7: (S)-2-Aceto-2-hydroxybutanoate <=> (R)-3-Hydroxy-3-methyl-2-oxopentanoate (R05069, EC 1.1.1.86). Catalysed by ketol-acid reductoisomerase: ETAF_0067.
Step 8: (R)-3-Hydroxy-3-methyl-2-oxopentanoate <=> (R)-2,3-Dihydroxy-3-methylpentanoate. (R)-2,3-Dihydroxy-3-methylpentanoate + NADP+ <=> (R)-3-Hydroxy-3-methyl-2-oxopentanoate + NADPH + H+ (R05068, EC 1.1.1.86). Catalysed by ketol-acid reductoisomerase: ETAF_0067.
Step 9: (R)-2,3-Dihydroxy-3-methylpentanoate => (S)-3-Methyl-2-oxopentanoic acid. (R)-2,3-Dihydroxy-3-methylpentanoate <=> (S)-3-Methyl-2-oxopentanoic acid + H2O (R05070, EC 4.2.1.9). Catalysed by dihydroxy-acid dehydratase: ETAF_0064.
Step 10: (S)-3-Methyl-2-oxopentanoic acid => L-Isoleucine. L-Isoleucine + 2-Oxoglutarate <=> (S)-3-Methyl-2-oxopentanoic acid + L-Glutamate (R02199, EC 2.6.1.42). Catalysed by branched-chain amino acid aminotransferase: ETAF_0063.

## Reaction sequence 2
Step 1: 3-Methyl-2-oxobutanoic acid + Acetyl-CoA => alpha-Isopropylmalate. alpha-Isopropylmalate + CoA <=> Acetyl-CoA + 3-Methyl-2-oxobutanoic acid + H2O (R01213, EC 2.3.3.13). Catalysed by 2-isopropylmalate synthase: ETAF_0567.
Step 2: alpha-Isopropylmalate <=> (2R,3S)-3-Isopropylmalate. alpha-Isopropylmalate <=> 2-Isopropylmaleate + H2O (R03968, EC 4.2.1.33). Catalysed by 3-isopropylmalate/(R)-2-methylmalate dehydratase large subunit: ETAF_0565, ETAF_1836; 3-isopropylmalate/(R)-2-methylmalate dehydratase small subunit: ETAF_0564, ETAF_1791. Then: (2R,3S)-3-Isopropylmalate <=> 2-Isopropylmaleate + H2O (R04001, EC 4.2.1.33). Catalysed by 3-isopropylmalate/(R)-2-methylmalate dehydratase large subunit: ETAF_0565, ETAF_1836; 3-isopropylmalate/(R)-2-methylmalate dehydratase small subunit: ETAF_0564, ETAF_1791.
Step 3: (2R,3S)-3-Isopropylmalate => 4-Methyl-2-oxopentanoate. (2R,3S)-3-Isopropylmalate + NAD+ <=> (2S)-2-Isopropyl-3-oxosuccinate + NADH + H+ (R04426, EC 1.1.1.85). Catalysed by 3-isopropylmalate dehydrogenase: ETAF_0566. Then: 4-Methyl-2-oxopentanoate + CO2 <=> (2S)-2-Isopropyl-3-oxosuccinate (R01652). Non-enzymatic.

## Reaction sequence 3 (genes listed for only part of it)
Step 1: Pyruvate => (R)-2-Methylmalate. Reaction R07399. No gene is listed for this step.
Step 2: (R)-2-Methylmalate => 2-Methylmaleate. (R)-2-Methylmalate <=> 2-Methylmaleate + H2O (R03896, EC 4.2.1.35). Catalysed by 3-isopropylmalate/(R)-2-methylmalate dehydratase large subunit: ETAF_0565, ETAF_1836; 3-isopropylmalate/(R)-2-methylmalate dehydratase small subunit: ETAF_0564, ETAF_1791.
Step 3: 2-Methylmaleate => D-erythro-3-Methylmalate. 2-Methylmaleate + H2O <=> D-erythro-3-Methylmalate (R03898, EC 4.2.1.35). Catalysed by 3-isopropylmalate/(R)-2-methylmalate dehydratase large subunit: ETAF_0565, ETAF_1836; 3-isopropylmalate/(R)-2-methylmalate dehydratase small subunit: ETAF_0564, ETAF_1791.
Step 4: D-erythro-3-Methylmalate => 2-Oxobutanoate. 2-Oxobutanoate + CO2 + NADH + H+ <=> D-erythro-3-Methylmalate + NAD+ (R00994, EC 1.1.1.85). Catalysed by 3-isopropylmalate dehydrogenase: ETAF_0566.

## Further reactions
  L-Threonine => 2-Oxobutanoate. L-Threonine <=> 2-Oxobutanoate + Ammonia (R00996, EC 4.3.1.19). Catalysed by threonine dehydratase: tdcB (ETAF_0834), ETAF_0065.
  3-Methyl-2-oxobutanoic acid <=> L-Valine. L-Valine + Pyruvate <=> 3-Methyl-2-oxobutanoic acid + L-Alanine (R01215, EC 2.6.1.66). Catalysed by valine--pyruvate aminotransferase: ETAF_0010; alanine-synthesizing transaminase: ETAF_2162.
  L-Leucine <=> 4-Methyl-2-oxopentanoate. L-Leucine + 2-Oxoglutarate <=> 4-Methyl-2-oxopentanoate + L-Glutamate (R01090, EC 2.6.1.42). Catalysed by branched-chain amino acid aminotransferase: ETAF_0063.

The pathway described above: Valine, leucine and isoleucine biosynthesis - Edwardsiella tarda
KEGG pathway etd00290
Class: Metabolism > Amino acid metabolism

## Modules complete in this genome
  Valine/isoleucine biosynthesis, pyruvate => valine / 2-oxobutanoate => isoleucine (M00019)
  Isoleucine biosynthesis, threonine => 2-oxobutanoate => isoleucine (M00570)
  Leucine biosynthesis, 2-oxoisovalerate => 2-oxoisocaproate (M00432)
